EMBL GEMs Alkanindiges illinoisensis DSM 15370: Exchange and demand reactions
Organism: Alkanindiges illinoisensis DSM 15370
138 reactions.

Boundary reactions, extracellular space, both ways: D-Glucose; H2O; 2-Dehydro-D-gluconate; H+; 3,4-Dihydroxybenzoate; L-Leucine; L-alanine-D-glutamate-meso-2,6-diaminoheptanedioate; 4-Hydroxybenzaldehyde; L-Alanine; Chloride; 5-Methylthio-D-ribose; 4-Aminobutanoate; Acetaldehyde; Acetate; Choline; Phosphate; R Acetoin; Ammonium; Adenine; Acetamide; D-Alanyl-D-alanine; L-Asparagine; D-Alanine; L-Glutamine; Glycine; Fe3+; L-Lysine; L-Aspartate; L-Phenylalanine; Arsenite; Arsenate; Potassium; L-Proline; Beta-Alanine; Methanol; Butanol; Butanesulfonate; Butanesulfonate; Butyrate (n-C4:0); Benzyl alcohol; Benzoate; Calcium; Citrate; Magnesium; Mn2+; Co2+; Zinc; Formate; CO2; Cu2+; Cu+; O2; L-Cystathionine; L-Glutamate; Diacetyl; Decanoate (n-C10:0); Dodecanoate (n-C12:0); Deoxyribose; D-Serine; Hexadecanoate (n-C16:0); Hexadecenoate (n-C16:1); Octadecanoate (n-C18:0); Octadecenoate (n-C18:1); Tetradecanoate (n-C14:0); Ethanolamine; Ethanesulfonate; Ethanesulfonate; Ethanol; H2; Fe2+; Enterochelin; Fe-enterobactin; D-Glucose 1-phosphate; Sn-Glycero-3-phosphoethanolamine; Reduced glutathione; D-Gluconate; D-Glucuronate; Glycine betaine; Glycolate; Glycerol; Oxidized glutathione; Hydrogen peroxide; Guanine; Hydrogen sulfide; L-Histidine; 4-Hydroxyphenylacetate; Hypoxanthine; Taurine; Isobutyrate; L-Isoleucine; Myo-Inositol; Isethionic acid; Isethionate; KDO(2)-lipid IV(A); KDO(2)-lipid (A); D-Mannose 1-phosphate; S-Methyl-L-methionine; Molybdate; Methanesulfonate; Nicotinate; Nitrite; Nitrate; Nitric oxide; Undecaprenyl diphosphate galactose-rhamnose-mannose-abequose-acetyl; Octanoate (n-C8:0); Phenylacetic acid; Propionate (n-C3:0); L-Prolinylglycine; Pyridoxine; Pyruvate; Sulfate; Urate; L-Tryptophan; L-Tyrosine; L-Valine; Spermidine; D-Ribose; Salmochelin-S4-Fe-III; Salmochelin-S4; Shikimate; Sulfite; Sulfur; Sulfoacetate; Sulfoacetate; Trimethylamine; Trimethylamine N-oxide; Toluene; Thiosulfate; Tetradecenoate (n-C14:1); Uracil; Xanthine.
Boundary reactions, cytosol, leaves the system: 2-Octaprenyl-6-hydroxyphenol; P-Cresol; 5'-deoxyribose; Bis-molybdopterin guanine dinucleotide; Heme O; Lipoate (protein bound); Siroheme.